# Teichoic acid biosynthesis - Neisseria cinerea
KEGG pathway ncz00552
Organism: Neisseria cinerea (Prokaryotes > Bacteria > Betaproteobacteria > Neisseria)
Derived from the reference map by orthology, which does not show that the pathway is active here.
Class: Metabolism > Glycan biosynthesis and metabolism

Teichoic acids (TAs) are a class of cell surface glycopolymers found in the cell wall of Gram-positive bacteria. They are anionic polymers consisting of glycerol phosphate (GroP) or ribitol phosphate (RboP) repeat units linked by phosphodiester bonds. There are two types of teichoic acids: wall teichoic acid (WTA), which is attached to peptidoglycan by a disaccharide linkage unit, and lipoteichoic acid (LTA), which is attached to the plasma membrane by the Glc-DAG anchor. The repat units of both WTA and LTA may further be modified by glycosyl residues and/or D-alanine esters, generating structural variations.

## Reactions
- di-trans,poly-cis-Undecaprenyl diphosphate => di-trans,poly-cis-Undecaprenyl phosphate. di-trans,poly-cis-Undecaprenyl diphosphate + H2O <=> di-trans,poly-cis-Undecaprenyl phosphate + Orthophosphate (R05627, EC 3.6.1.27). Catalysed by undecaprenyl-diphosphatase: uppP (NCTC10294_01281).
- UDP-N-acetyl-alpha-D-glucosamine => UDP-2-acetamido-4-dehydro-2,6-dideoxyglucose. UDP-N-acetyl-alpha-D-glucosamine <=> UDP-2-acetamido-4-dehydro-2,6-dideoxyglucose + H2O (R10266, EC 4.2.1.135). Catalysed by UDP-N-acetylglucosamine 4,6-dehydratase: capD (NCTC10294_00134).
